MapMan bin: Phytohormone action > ethylene > perception and signal transduction > EIN2-stabilizing factor (MHZ3)
Species: Pisum sativum
Database: MapMan bin assignment (PLAZA 5.0)
Identifier: 11.5.2.7
Parent bin: Phytohormone action > ethylene > perception and signal transduction

Genes assigned to this bin (1):
- Psat6g007480
